UMP biosynthesis via salvage pathway in Segatella oris C735

Class: Pyrimidine metabolism. Proteins placed by automatic annotation (unreviewed entries).

Sub-pathway: UMP from uridine
Step 1 of 1: uridine/cytidine kinase (EC 2.7.1.48). Genes: udk (HMPREF0665_01129, D7NC66)
  cytidine + ATP = CMP + ADP + H(+) [RHEA:24674]
  uridine + ATP = UMP + ADP + H(+) [RHEA:16825]
